One subsystem of EMBL GEMs Thermosynechococcus elongatus BP 1, a genome-scale metabolic model of Thermosynechococcus elongatus BP 1: 20 reactions.
The model file names no subsystems; reactions are grouped by the subsystem or pathway that their identifiers have in BiGG, VMH, KEGG or MetaCyc, so a group may be only a fragment of its pathway.

1. D-alanyl-D-alanine (DalaDala) transport via diffusion (extracellular to periplasm)
   D-Alanyl-D-alanine [extracellular space] <-> D-Alanyl-D-alanine [periplasm]

2. GlcNAc-anhMurNAc transport via diffusion (extracellular to periplasm)
   N-Acetyl-D-glucosamine(anhydrous)N-Acetylmuramic acid [extracellular space] <-> N-Acetyl-D-glucosamine(anhydrous)N-Acetylmuramic acid [periplasm]

3. Chloride (Cl-1) transport via diffusion (extracellular to periplasm)
   Chloride [extracellular space] <-> Chloride [periplasm]

4. Copper (Cu+2) transport via diffusion (extracellular to periplasm)
   Cu2+ [extracellular space] <-> Cu2+ [periplasm]

5. D-Alanine transport via diffusion (extracellular to periplasm)
   D-Alanine [extracellular space] <-> D-Alanine [periplasm]

6. Iron (II) transport via diffusion (extracellular to periplasm)
   Fe2+ [extracellular space] <-> Fe2+ [periplasm]

7. D-glucose 1-phosphate transport via diffusion
   D-Glucose 1-phosphate [extracellular space] <-> D-Glucose 1-phosphate [periplasm]

8. Glycerophoglycerol transport via diffusion (extracellular to periplasm)
   Glycerophosphoglycerol [extracellular space] <-> Glycerophosphoglycerol [periplasm]

9. D-galactose 1-phosphate transport via diffusion (extracellular to periplasm)
   Alpha-D-Galactose 1-phosphate [extracellular space] <-> Alpha-D-Galactose 1-phosphate [periplasm]

10. D-galactose transport via diffusion (extracellular to periplasm)
   D-Galactose [extracellular space] <-> D-Galactose [periplasm]

11. H2O transport via diffusion (extracellular to periplasm)
   H2O [extracellular space] <-> H2O [periplasm]
   Genes: none (spontaneous)

12. H2s transport via diffusion (extracellular to periplasm)
   Hydrogen sulfide [extracellular space] <-> Hydrogen sulfide [periplasm]

13. L-histidine transport via diffusion (extracellular to periplasm)
   L-Histidine [extracellular space] <-> L-Histidine [periplasm]

14. L-leucine transport via diffusion (extracellular to periplasm)
   L-Leucine [extracellular space] <-> L-Leucine [periplasm]

15. Ammonia transport via diffusion (extracellular to periplasm)
   Ammonium [extracellular space] <-> Ammonium [periplasm]
   Genes: none (spontaneous)

16. Nitrate transport via diffusion (extracellular to periplasm)
   Nitrate [extracellular space] <-> Nitrate [periplasm]

17. L-proline transport via diffusion (extracellular to periplasm)
   L-Proline [extracellular space] <-> L-Proline [periplasm]

18. L-serine transport via diffusion (extracellular to periplasm)
   L-Serine [extracellular space] <-> L-Serine [periplasm]

19. Sulfate transport via diffusion (extracellular to periplasm)
   Sulfate [extracellular space] <-> Sulfate [periplasm]

20. Urea transport via diffusion (extracellular to periplasm)
   Urea [extracellular space] <-> Urea [periplasm]

Subsystem: Transport, Outer Membrane Porin